UDP-alpha-D-glucuronate biosynthesis in Natronomonas salsuginis

Class: Nucleotide-sugar biosynthesis. Proteins placed by automatic annotation (unreviewed entries).

Sub-pathway: UDP-alpha-D-glucuronate from UDP-alpha-D-glucose
Step 1 of 1: UDP-glucose 6-dehydrogenase (EC 1.1.1.22). Genes: DM868_13645 (A0A4U5JA60)
  UDP-alpha-D-glucose + 2 NAD(+) + H2O = UDP-alpha-D-glucuronate + 2 NADH + 3 H(+) [RHEA:23596]
